L-methionine biosynthesis via de novo pathway in Palleronia aestuarii

Class: Amino-acid biosynthesis. Proteins placed by automatic annotation (unreviewed entries).

Sub-pathway: L-homocysteine from O-succinyl-L-homoserine
Step 1 of 1. Genes: metZ (LX81_01934, A0A2W7NA92)
  O-succinyl-L-homoserine + hydrogen sulfide = L-homocysteine + succinate [RHEA:27826]

Sub-pathway: L-homoserine from L-aspartate
Step 1 of 3: aspartate kinase (EC 2.7.2.4). Genes: LX81_00938 (A0A2W7Q9D3)
  L-aspartate + ATP = 4-phospho-L-aspartate + ADP [RHEA:23776]
Step 2 of 3: aspartate-semialdehyde dehydrogenase (EC 1.2.1.11). Genes: asd (LX81_02624, A0A2W7NP61)
  L-aspartate 4-semialdehyde + phosphate + NADP(+) = 4-phospho-L-aspartate + NADPH + H(+) [RHEA:24284]

Sub-pathway: O-acetyl-L-homoserine from L-homoserine
Step 1 of 1: homoserine O-acetyltransferase (EC 2.3.1.31). Genes: metAA (LX81_01110, A0A2W7NYW7)
  L-homoserine + acetyl-CoA = O-acetyl-L-homoserine + CoA [RHEA:13701]

Not placed at a step:
Other members. Genes: LX81_03063 (A0A2W7N0X6)
